methylsalicylate degradation

Organism: Salvia miltiorrhiza Bunge
Source: RedsageCyc enzyme list, placed on PMN pathways by enzyme name (computationally predicted pathway/genome database)

Identifier: PWY18C3-24
Pathway class: Metabolic Clusters; Phenylpropanoid Derivative Degradation
Linked pathways: methylsalicylate -> methylsalicylate biosynthesis
Expected taxonomic range: Magnoliopsida
Expected taxonomic range: Magnoliopsida
References: PMID 2088175, 11459065, 7858199, 17746925, 9489012, 12297650, 18631626, 8758979, 8624439, 17108957, 15337097, 17834449, 12837250, 22785561, 22699612, 19820324, 21535470, 25584724, 27303403, 20687805, 19131332, 17916738, 14673096, 12223676, 15668381, 20621100

Summary (from the reference record of this pathway):
The conversion of methylsalicylate to salicylate is part of the systemic acquired resistance (SAR) in plants. Plant defense is based on the interaction between pathogen and host on the molecular level, often referred to as gene-for-gene interaction [PMID 2088175] which elicits a response such as ion flux changes, increased production of reactive oxygen species (ROS) or the release/production of salicylate, nitric oxide and increased expression of pathogen related (PR) genes [PMID 11459065]. The hydroxybenzoate salicylate has been recognized as a stress hormone that functions as a signal in the SAR pathway in plants [PMID 7858199]. It has been proposed to be involved in the activation of plant defensive actions at both the infection as well as distal, uninfected sites, hence acting systemically. Plants attacked by pathogens often accumulate high amounts of salicylate [PMID 17746925]. Salicylate can be metabolized in plants in various ways and may occur as a methylated [PMID 9489012] (see methylsalicylate biosynthesis) or glucose conjugated compound [PMID 12297650] (compare also with phenylpropanoid volatiles glycoconjugation (tomato)). The expression of pathogen related (PR) genes in tobacco when infected with the tobacco mosaic virus (TMV) is similar to PR gene expressions after treatment with exogenous salicylate [PMID 18631626]. At the same time levels of methylsalicylate rise up in response to pathogen invasion. Aside from pathogen infections systemic acquired resistance (SAR) has been reported to be induced by a number of chemicals such as the above mentioned salicylate but also the synthetic compound acibenzolar-S-methyl [PMID 8758979] and at least for local resistance 2,2,2,2'-tetra-fluoroacetophenone [PMID 20687805, 19131332]. The former is widely used in agriculture because of its low toxicological impact on plants compared to commercially used pesticides [PMID 8624439]. The plant immune system is fine-tuned to attacks of pathogens and may respond directly or indirectly in various ways, for instance in form of a hypersensitive response (HR) [PMID 17108957]. There are still many open questions regarding the SAR immune response in plants but a clearer picture of the process has been obtained over the last years (reviewed in [PMID 7858199]). Although salicylate has been reported to be involved in many developmental processes in plants including thermogenesis [PMID 17834449] and stresses of biotic or abiotic nature the main focus of research was upon its role in plant immune responses and respective signaling pathways. The mechanism through which salicylate operates in the SAR immune response appears to be via methylsalicylate, which functions as a mobile signal in the phloem [PMID 17916738] and is re-converted to salicylate at the target issues by the action of the methylsalicylate esterase. The released salicylate then initiates the SAR response and induces the expression of NPR genes [PMID 15337097]. The latter, particularly NPR1 might be induced via redox changes [PMID 12837250] and has also been shown to interact with other NPR genes [PMID 22785561, 22699612]. However, not all immune responses in plants are upregulated in the same way. Some defense related pathways are responsive to salicylate but independent of NPR1 [PMID 19820324, 21535470]. Consequently, salicylate may not act as an receptor in the traditional sense but through many targets in various developmental processes related to biochemistry, physiology and pathology in plants and animals ([PMID 14673096, 25584724] and summarized in [PMID 27303403]). The purified methylsalicylate esterase from Nicotiana tabacum (SABP2) [PMID 12223676] was studied with respect to local and systemic resistance against the tobacco mosaic virus (TMV) [PMID 14673096]. Biochemical and structural research of the protein revealed the high affinity towards salicylate which allows the regulation of the enzyme at distal, unaffected tissues. The catalytic triad characteristic for the α/β hydrolase superfamily (Ser-81, His-238, and Asp-210) was present in SABP2 with Ser-81 being determined as essential for esterase activity [PMID 15668381]. The SABP2 encoded protein was shown to also catalyze the conversion of acibenzolar-S-methyl to acibenzolar. Interestingly, SABP2 silenced plants treated with acibenzolar-S-methyl (ASM) were unable to induce the expression of pathogenesis related (PR) genes, especially PR-1 whereas the same plants treated with the esterase product, i.e. acibenzolar elicit a SAR response. This indicates that the SABP2 encoded methylsalicylate esterase does not act as receptor in the SAR immune response but rather as a biochemical mediator in the SAR signaling pathway [PMID 20621100]. In contrast to tobacco which has very low concentrations of salicylate in non-induced tissues, potato (Solanum tuberosum) contains naturally rather high amounts of salicylate. Nevertheless, the methylsalicyl esterase (MES1) characterized from potato exhibited not only comparable biochemical properties but also, via its catalyzed reaction to form salicylate from methylsalicylate, elicited corresponding immune responses in this plant. In general, silencing of MES1 in Solanum tuberosum resulted in a different SAR, increased the level of methylsalicylate at induced leaves under concurrent decreased levels of salicylate at distal, untreated tissues and diminished the expression of pathogen-related (PR) genes, e.g. PR-1 [PMID 20687805].

Reactions in order:
1. methylsalicylate + H2O => H+ + salicylate + methanol (EC 3.1.1.1; RXNQT-4366)
   enzyme: methylsalicylate esterase, encoded by SMIL_00027070
2. acibenzolar-S-methyl + H2O => acibenzolar + methanol (EC 3.1.1.1; RXN18C3-61)
   no enzyme is linked to this step in the database

Genes (1): SMIL_00027070
